PHAs Metabolism in Loktanella tamlensis DSM 26879
Subsystem of EMBL GEMs Loktanella tamlensis DSM 26879, a genome-scale metabolic model of Loktanella tamlensis DSM 26879. It holds 24 reactions and 2 genes.
The model file names no subsystems; reactions are grouped by the subsystem or pathway that their identifiers have in BiGG, VMH, KEGG or MetaCyc, so a group may be only a fragment of its pathway.

- (R)-3-Hydroxydecanoyl-[acyl-carrier protein] + Coenzyme A <-> Acyl carrier protein + (R)-Hydroxydecanoyl-CoA in the cytosol. 3 Hydroxyacyl ACPCoA Transacylase, no gene assigned.
- (R)-3-Hydroxydodecanoyl-[acyl-carrier protein] + Coenzyme A <-> Acyl carrier protein + (R)-3-Hydroxydodecanoyl-CoA in the cytosol. 3 Hydroxyacyl ACPCoA Transacylase, no gene assigned.
- (R)-3-Hydroxytetradecanoyl-[acyl-carrier protein] + Coenzyme A <-> Acyl carrier protein + (R)-3-hydroxytetradecanoyl-coa in the cytosol. 3 Hydroxyacyl ACPCoA Transacylase, no gene assigned.
- (R)-3-Hydroxyhexanoyl-[acyl-carrier protein] + Coenzyme A <-> Acyl carrier protein + (R)-Hydroxyhexanoyl-CoA in the cytosol. 3 Hydroxyacyl ACPCoA Transacylase, no gene assigned.
- (R)-3-Hydroxyoctanoyl-[acyl-carrier protein] + Coenzyme A <-> Acyl carrier protein + (R)-Hydroxyoctanoyl-CoA in the cytosol. 3 Hydroxyacyl ACPCoA Transacylase, no gene assigned.
- (R)-Hydroxyoctanoyl-CoA + Medium-chain length Polyhydroxyalkanoate growing. -> Coenzyme A + C8:0-Medium-chain length Polyhydroxyalkanoate. in the cytosol. PHAPC80, encoded by WP_090196724.1.
- Coenzyme A + C8:0-Medium-chain length Polyhydroxyalkanoate. -> (R)-Hydroxyoctanoyl-CoA + Medium-chain length Polyhydroxyalkanoate growing. in the cytosol. DPHAPC80, no gene assigned.
- 3-Oxooctanoyl-CoA + H+ + Nicotinamide adenine dinucleotide phosphate - reduced <-> Nicotinamide adenine dinucleotide phosphate + (R)-Hydroxyoctanoyl-CoA in the cytosol. 3R  3 Hydroxyacyl CoANADP oxidoreductase (EC 1.1.1.36), encoded by WP_090200482.1.
- (R)-Hydroxydecanoyl-CoA + Medium-chain length Polyhydroxyalkanoate growing. -> Coenzyme A + C10:0-Medium-chain length Polyhydroxyalkanoate. in the cytosol. PHAPC100, encoded by WP_090196724.1.
- Coenzyme A + C10:0-Medium-chain length Polyhydroxyalkanoate. -> (R)-Hydroxydecanoyl-CoA + Medium-chain length Polyhydroxyalkanoate growing. in the cytosol. DPHAPC100, no gene assigned.
- 3-Oxodecanoyl-CoA + H+ + Nicotinamide adenine dinucleotide phosphate - reduced <-> Nicotinamide adenine dinucleotide phosphate + (R)-Hydroxydecanoyl-CoA in the cytosol. 3R  3 Hydroxyacyl CoANADP oxidoreductase (EC 1.1.1.36), encoded by WP_090200482.1.
- (R)-3-Hydroxydodecanoyl-CoA + Medium-chain length Polyhydroxyalkanoate growing. -> Coenzyme A + C12:0-Medium-chain length Polyhydroxyalkanoate. in the cytosol. PHAPC120, encoded by WP_090196724.1.
- Coenzyme A + C12:0-Medium-chain length Polyhydroxyalkanoate. -> (R)-3-Hydroxydodecanoyl-CoA + Medium-chain length Polyhydroxyalkanoate growing. in the cytosol. DPHAPC120, no gene assigned.
- 3-Oxododecanoyl-CoA + H+ + Nicotinamide adenine dinucleotide phosphate - reduced <-> Nicotinamide adenine dinucleotide phosphate + (R)-3-Hydroxydodecanoyl-CoA in the cytosol. R  Hydroxyacyl CoANADP oxidoreductase, encoded by WP_090200482.1.
- (R)-Hydroxydodecanoyl-5-en-CoA + Medium-chain length Polyhydroxyalkanoate growing. -> Coenzyme A + C12:1-Medium-chain length Polyhydroxyalkanoate. in the cytosol. PHAPC121, encoded by WP_090196724.1.
- Coenzyme A + C12:1-Medium-chain length Polyhydroxyalkanoate. -> (R)-Hydroxydodecanoyl-5-en-CoA + Medium-chain length Polyhydroxyalkanoate growing. in the cytosol. DPHAPC121, no gene assigned.
- (R)-3-hydroxytetradecanoyl-coa + Medium-chain length Polyhydroxyalkanoate growing. -> Coenzyme A + C14:0-Medium-chain length Polyhydroxyalkanoate. in the cytosol. PHAPC140, encoded by WP_090196724.1.
- Coenzyme A + C14:0-Medium-chain length Polyhydroxyalkanoate. -> (R)-3-hydroxytetradecanoyl-coa + Medium-chain length Polyhydroxyalkanoate growing. in the cytosol. DPHAPC140, no gene assigned.
- 3-Oxotetradecanoyl-CoA + H+ + Nicotinamide adenine dinucleotide phosphate - reduced <-> Nicotinamide adenine dinucleotide phosphate + (R)-3-hydroxytetradecanoyl-coa in the cytosol. 3R  3 Hydroxyacyl CoANADP oxidoreductase (EC 1.1.1.36), encoded by WP_090200482.1.
- (R)-3-hydroxy-cis-myristol-7-eoyl-CoA + Medium-chain length Polyhydroxyalkanoate growing. -> Coenzyme A + C14:1-Medium-chain length Polyhydroxyalkanoate. in the cytosol. PHAPC141, encoded by WP_090196724.1.
- Coenzyme A + C14:1-Medium-chain length Polyhydroxyalkanoate. -> (R)-3-hydroxy-cis-myristol-7-eoyl-CoA + Medium-chain length Polyhydroxyalkanoate growing. in the cytosol. DPHAPC141, no gene assigned.
- (R)-Hydroxyhexanoyl-CoA + Medium-chain length Polyhydroxyalkanoate growing. -> Coenzyme A + C6:0-Medium-chain length Polyhydroxyalkanoate in the cytosol. PHAPC60, encoded by WP_090196724.1.
- Coenzyme A + C6:0-Medium-chain length Polyhydroxyalkanoate -> (R)-Hydroxyhexanoyl-CoA + Medium-chain length Polyhydroxyalkanoate growing. in the cytosol. DPHAPC60, no gene assigned.
- 3-Oxohexanoyl-CoA + H+ + Nicotinamide adenine dinucleotide phosphate - reduced <-> Nicotinamide adenine dinucleotide phosphate + (R)-Hydroxyhexanoyl-CoA in the cytosol. 3R  3 Hydroxyacyl CoANADP oxidoreductase (EC 1.1.1.36), encoded by WP_090200482.1.

Genes: WP_090196724.1, WP_090200482.1